EMBL GEMs Treponema azotonutricium ZAS 9: Purine and Pyrimidine Biosynthesis
Organism: Treponema azotonutricium ZAS 9
21 reactions and 22 genes.
The model file names no subsystems; reactions are grouped by the subsystem or pathway that their identifiers have in BiGG, VMH, KEGG or MetaCyc, so a group may be only a fragment of its pathway.

1. Adenylosuccinate synthase, EC 6.3.4.4
   L-Aspartate + GTP + IMP -> N6-(1,2-Dicarboxyethyl)-AMP + GDP + 2 H+ + Phosphate  (cytosol)
   Genes: WP_015710452.1

2. Adenylsuccinate lyase, EC 4.3.2.2
   N6-(1,2-Dicarboxyethyl)-AMP <-> AMP + Fumarate  (cytosol)
   Genes: WP_015710449.1

3. Adenylosuccinate lyase, EC 4.3.2.2
   (S)-2-[5-Amino-1-(5-phospho-D-ribosyl)imidazole-4-carboxamido]succinate <-> 5-Amino-1-(5-Phospho-D-ribosyl)imidazole-4-carboxamide + Fumarate  (cytosol)
   Genes: WP_015710449.1

4. Phosphoribosylaminoimidazolecarboxamide formyltransferase, EC 2.1.2.3
   10-Formyltetrahydrofolate + 5-Amino-1-(5-Phospho-D-ribosyl)imidazole-4-carboxamide <-> 5-Formamido-1-(5-phospho-D-ribosyl)imidazole-4-carboxamide + 5,6,7,8-Tetrahydrofolate  (cytosol)
   Genes: WP_015712985.1

5. IMP cyclohydrolase, EC 3.5.4.10
   H2O + IMP <-> 5-Formamido-1-(5-phospho-D-ribosyl)imidazole-4-carboxamide  (cytosol)
   Genes: WP_015712985.1

6. Phosphoribosylglycinamide formyltransferase, EC 2.1.2.2
   10-Formyltetrahydrofolate + N1-(5-Phospho-D-ribosyl)glycinamide <-> N2-Formyl-N1-(5-phospho-D-ribosyl)glycinamide + H+ + 5,6,7,8-Tetrahydrofolate  (cytosol)
   Genes: WP_015712984.1

7. Phosphoribosylformylglycinamidine synthase, EC 6.3.5.3
   ATP + N2-Formyl-N1-(5-phospho-D-ribosyl)glycinamide + L-Glutamine + H2O -> ADP + 2-(Formamido)-N1-(5-phospho-D-ribosyl)acetamidine + L-Glutamate + H+ + Phosphate  (cytosol)
   Genes: WP_015712744.1

8. Phosphoribosylaminoimidazole synthase, EC 6.3.3.1
   ATP + 2-(Formamido)-N1-(5-phospho-D-ribosyl)acetamidine -> ADP + 5-amino-1-(5-phospho-D-ribosyl)imidazole + 2 H+ + Phosphate  (cytosol)
   Genes: WP_015712983.1

9. Aspartate carbamoyltransferase, EC 2.1.3.2
   L-Aspartate + Carbamoyl phosphate -> N-Carbamoyl-L-aspartate + H+ + Phosphate  (cytosol)
   Genes: WP_043922941.1 or (WP_015709932.1 and WP_015709933.1)

10. Dihydroorotase, EC 3.5.2.3
   (S)-Dihydroorotate + H2O <-> N-Carbamoyl-L-aspartate + H+  (cytosol)
   Genes: WP_015709931.1 or WP_043922941.1

11. CTP synthase (glutamine), EC 6.3.4.2
   ATP + L-Glutamine + H2O + UTP -> ADP + CTP + L-Glutamate + 2 H+ + Phosphate  (cytosol)
   Genes: WP_015710161.1

12. Dihydroorotic acid (menaquinone-8)
   (S)-Dihydroorotate + Menaquinone 8 -> Menaquinol 8 + Orotate  (cytosol)
   Genes: WP_015709924.1 and WP_015709925.1

13. Orotate phosphoribosyltransferase, EC 2.4.2.10
   Orotidine 5'-phosphate + Diphosphate <-> Orotate + 5-Phospho-alpha-D-ribose 1-diphosphate  (cytosol)
   Genes: WP_043922657.1

14. Glutamine phosphoribosyldiphosphate amidotransferase, EC 2.4.2.14
   L-Glutamine + H2O + 5-Phospho-alpha-D-ribose 1-diphosphate -> L-Glutamate + Diphosphate + 5-Phospho-beta-D-ribosylamine  (cytosol)
   Genes: WP_015712329.1 or WP_015712972.1

15. Phosphoribosylglycinamide synthase, EC 6.3.4.13
   ATP + Glycine + 5-Phospho-beta-D-ribosylamine <-> ADP + N1-(5-Phospho-D-ribosyl)glycinamide + H+ + Phosphate  (cytosol)
   Genes: WP_015712986.1

16. IMP dehydrogenase, EC 1.1.1.205
   H2O + IMP + NAD+ -> H+ + NADH + Xanthosine 5'-phosphate  (cytosol)
   Genes: WP_015710450.1

17. GMP synthase, EC 6.3.5.2
   ATP + Ammonium + Xanthosine 5'-phosphate -> AMP + GMP + 2 H+ + Diphosphate  (cytosol)
   Genes: WP_015710453.1

18. Guanylate kinase  GMPdATP, EC 2.7.4.8
   DATP + GMP <-> DADP + GDP  (cytosol)

19. GMP synthase, EC 6.3.5.2
   ATP + L-Glutamine + H2O + Xanthosine 5'-phosphate -> AMP + L-Glutamate + GMP + 2 H+ + Diphosphate  (cytosol)
   Genes: WP_015710453.1

20. Orotidine-5'-phosphate decarboxylase, EC 4.1.1.23
   H+ + Orotidine 5'-phosphate -> CO2 + UMP  (cytosol)
   Genes: WP_015709928.1

21. Phosphoribosylaminoimidazolesuccinocarboxamide synthase, EC 6.3.2.6
   5-amino-1-(5-phospho-D-ribosyl)imidazole-4-carboxylate + L-Aspartate + ATP -> (S)-2-[5-Amino-1-(5-phospho-D-ribosyl)imidazole-4-carboxamido]succinate + ADP + H+ + Phosphate  (cytosol)
   Genes: WP_015712992.1 or WP_043923590.1